SGK3
Organism: Homo sapiens

Predicted complexes listed under this subunit:
AMHR2, SGK3 [hu.MAP3]
CYP19A1, SGK3 [hu.MAP3]
AMH, AMHR2, SGK3 [hu.MAP3]
FAAH, CYP19A1, SGK3 [hu.MAP3]
AMH, AMHR2, PKN3, SGK3 [hu.MAP3]
FAAH, ADCY3, CYP19A1, CD200, SLC4A8, SGK3, TM2D1, PCNX3, TMX2 [hu.MAP3]